Reactions with no subsystem in Nanosynbacter lyticus
Subsystem of 1476577.3 (emmamglass/ProbioticsAndWomensHealth), a genome-scale metabolic model of Nanosynbacter lyticus. It holds 70 reactions and 31 genes.
The model names genes by KEGG entries, such as pmob:HG718_05420. These are probably homologs, not this organism's own genes.

reaction | equation | compartment | EC | gene rule | PMID
Pled | 2 GTP ⇌ 2 PPi + 2 H+ + cdiGMP | cytosol | 2.7.7.65 | pmob:HG718_05420 or dov:DSCO28_27300 or ote:Oter_0435 or mzi:HWN40_06070 | -
Udp-Glucose:1,2-Diacyl-3-O-(Alpha-D-Glucopyranosyl)-Sn-Glycerol (1->2) Glucosyltransferase | 1,2-Diacyl-3-O-(alpha-D-glucopyranosyl)-sn-glycerol + UDP-glucose ⇌ Glcalpha1->2Glcalpha1->3acyl2Gro + UDP | cytosol | 2.4.1.208 | esu:EUS_01310 | -
ATP:adenylylsulfate 3'-phosphotransferase | Adenylylselenate + ATP ⇌ 3'-Phosphoadenylylselenate + ADP + H+ | cytosol | 2.7.1.25 | pmob:HG718_01310 or rpe:RPE_1761 or rpa:RPA0753 or cfus:CYFUS_006199 or aace:A0U92_07850 | -
Monocarboxylic acid amide amidohydrolase | Monocarboxylic acid amide + H2O ⇌ Carboxylic acid + NH3 | cytosol | 3.5.1.4 | lagg:B0E33_10030 or vei:Veis_0353 | -
4-amino-4-deoxy-alpha-L-arabinopyranosyl ditrans,octacis-undecaprenyl phosphate:KDO2-lipid A 4-amino-4-deoxy-alpha-L-arabinopyranosyltransferase | kdo2-lipid a + Undecaprenyl phosphate alpha-L-Ara4N ⇌ alpha-Kdo-(2->4)-alpha-Kdo-(2->6)-[4-P-L-Ara4N]-lipid A + (2Z,6Z,10Z,14Z,18Z,22Z,26Z,30Z,34E,38E)-3,7,11,15,19,23,27,31,35,39,43-undecamethyltetratetraconta-2,6,10,14,18,22,26,30,34,38,42-undecaen-1-yl phosphate | cytosol | 2.4.2.43 | glo:Glov_3271 | -
Undecaprenyl Phosphate-Alpha-L-Ara4N Transferase | Lipid IV(A) + Undecaprenyl phosphate alpha-L-Ara4N ⇌ Lipid IIA + (2Z,6Z,10Z,14Z,18Z,22Z,26Z,30Z,34E,38E)-3,7,11,15,19,23,27,31,35,39,43-undecamethyltetratetraconta-2,6,10,14,18,22,26,30,34,38,42-undecaen-1-yl phosphate | cytosol | 2.4.2.43 | glo:Glov_3271 | -
Undecaprenyl Phosphate-Alpha-L-Ara4N Transferase | kdo2-lipid iva + Undecaprenyl phosphate alpha-L-Ara4N ⇌ 4'-alpha-L-Ara4N-alpha-KDO-(2->4)-alpha-KDO-(2->6)-lipid IVA + (2Z,6Z,10Z,14Z,18Z,22Z,26Z,30Z,34E,38E)-3,7,11,15,19,23,27,31,35,39,43-undecamethyltetratetraconta-2,6,10,14,18,22,26,30,34,38,42-undecaen-1-yl phosphate | cytosol | 2.4.2.43 | glo:Glov_3271 | -
UDP-glucose:ditrans,octacis-undecaprenyl-phosphate glucose phosphotransferase | (2Z,6Z,10Z,14Z,18Z,22Z,26Z,30Z,34E,38E)-3,7,11,15,19,23,27,31,35,39,43-undecamethyltetratetraconta-2,6,10,14,18,22,26,30,34,38,42-undecaen-1-yl phosphate + UDP-glucose ⇌ alpha-D-Glucopyranosyl-diphospho-ditrans,octacis-undecaprenol + UMP | cytosol | 2.7.8.31 | psu:Psesu_2996 | -
3'(2'),5'-BISPHOSPHATE-NUCLEOTIDASE-RXN | Adenosine 3-5-bisphosphate + H2O → Phosphate + AMP | cytosol | 3.1.3.7 | dal:Dalk_2742 or kst:KSMBR1_2007 or sbag:UW38_C0001G0122 or prf:PeribacterA2_0564 | -
glutathione-disulfide reductase | NADH + H+ + Oxidized glutathione ⇌ NAD + 2 GSH | cytosol | 1.8.1.7 | llm:llmg_2331 or mzh:Mzhil_1631 | -
N-Acetylmuramoyl-Ala amidohydrolase | N-Acetylmuramoyl-Ala + H2O ⇌ N-Acetyl-D-muramoate + L-Alanine | cytosol | 3.5.1.28 | aun:AWM73_00700 | -
Protein biosynthesis | 0.5 L-Asparagine + 0.5 L-Isoleucine + 0.5 L-Leucine + 0.5 L-Lysine + 0.25 L-Proline + 0.05 L-Tryptophan + 0.5 L-Valine + 0.5 L-Alanine + 0.25 L-Arginine + 0.5 L-Aspartate + 0.05 L-Cysteine + 0.25 L-Glutamine + 0.5 L-Glutamate + 0.5 Glycine + 0.05 L-Histidine + 0.25 L-Methionine + 0.5 L-Phenylalanine + 0.5 L-Serine + 0.5 L-Threonine + 0.25 L-Tyrosine + H2O + 20 ATP → Protein biosynthesis + 20 ADP + 20 Phosphate | cytosol | - | - | -
Biomass Reaction | 0.4 Protein biosynthesis + 0.15 RNA transcription + 0.05 DNA replication + 0.05 Lipid + 0.2 Cofactor Pool + 20 H2O + 20 ATP → Biomass + 20 ADP + 20 Phosphate | cytosol | - | - | -
[enzyme]-S-sulfanylcysteine:tRNA-uridine sulfurtransferase(ATP-hydrolysing) | tRNA uridine + C15812 + ATP ⇌ tRNA containing s2U + C15811 + PPi + AMP | cytosol | 2.8.1.4 | sox:TM7x_02820 | -
Alpha-Amylase, Amy3, Putative / 1,4-Alpha-D-Glucan Glucanohydrolase, Putative | Starch ⇌ Dextrin | cytosol | 3.2.1.1 | sox:TM7x_01700 | -
Udp-N-Acetyl-D-Galactosamine:D-Glucuronyl-N-Acetyl-1,3-Beta-D-Galactosaminylproteoglycan Beta-1,4-N-Acetylgalactosaminyltransferase | D-Glucuronyl-N-acetyl-1,3-beta-D-galactosaminylproteoglycan + UDP-N-acetyl-D-galactosamine ⇌ N-Acetyl-beta-D-galactosaminyl-1,4-beta-D-glucuronyl-N-acetyl-1,3- beta-D-galactosaminylproteoglycan + UDP | cytosol | 2.4.1.175 | this:HZT40_01820 | -
Alpha-D-Glucuronate:N-Acetyl-Beta-D-Galactosaminyl-(1->4)-Beta-D-Glucuronosyl-Proteoglycan 3-Beta-Glucuronosyltransferase | N-Acetyl-beta-D-galactosaminyl-(1->4)-beta-D- glucuronosylproteoglycan + UDPglucuronate ⇌ beta-D-Glucuronosyl-(1->3)-N-acetyl-beta-D-galactosaminyl-(1->4)- beta-D-glucuronosylproteoglycan + UDP | cytosol | 2.4.1.226 | this:HZT40_01820 | -
dTDPglucose 4-epimerase | dTDPglucose ⇌ dTDP-galactose | cytosol | 5.1.3.2 | sox:TM7x_03495 or cai:Caci_0994 | -
tRNA-guanine:queuine tRNA-ribosyltransferase | Base Q + tRNA guanine ⇌ tRNA queuine + Guanine | cytosol | 2.4.2.29 | sox:TM7x_02010 | -
Dihydrolipoamide Dehydrogenase | Dihydrolipoamide + NAD ⇌ Lipoamide + NADH + H+ | cytosol | 1.8.1.4 | toc:Toce_1429 | -
ATP:N-acetyl-D-glucosamine 1-phosphotransferase | N-Acetyl-beta-D-glucosamine + ATP ⇌ 2-acetamido-2-deoxy-1-O-phosphonato-alpha-D-glucopyranose + ADP + H+ | cytosol | 2.7.1.162 | pacd:EGX94_02510 | -
Cyanoglycoside glucohydrolase | Cyanoglycoside + H2O ⇌ Cyanohydrin + D-Glucose | cytosol | 3.2.1.21 | salh:HMF8227_00894 | -
4-(phosphonooxy)threonine:NAD oxidoreductase | NAD + 4-(Phosphonooxy)-threonine → NADH + CO2 + 3-Amino-2-oxopropyl phosphate | cytosol | 1.1.1.262 | rhj:HZY79_12550 | -
Deoxycytidine kinase | dGTP + Deoxycytidine ⇌ ADP + H+ + dCMP | cytosol | 2.7.1.74 | - | -
Branched-Chain Acyl-Coa Dehydrogenase | 2-Methylbutyryl-CoA + FAD ⇌ FADH2 + Tiglyl-CoA | cytosol | 1.3.99.12 | - | -
3-hydroxyisovaleryl-CoA hydratase | 3-Hydroxyisovaleryl-CoA ⇌ H2O + Tiglyl-CoA | cytosol | - | - | -
rxn40643_c | 3 Reduced-flavodoxins + 4 O2 + 2 L-Arginine + 4 H+ ⇌ 2 NO + 3 Oxidized-flavodoxins + 4 H2O + 2 Citrulline | cytosol | 1.14.14.47 | - | -
Nitric Oxide,Nad(P)H:Oxygen Oxidoreductase | NADH-P-OR-NOP + 2 O2 + 2 NO ⇌ NAD(P)+ + H+ + 2 Nitrate | cytosol | 1.14.12.17 | - | -
4-Aminobenzoate Hydroxylase | O2 + 2 H+ + ABEE + NADH-P-OR-NOP ⇌ H2O + CO2 + p-Aminophenol + NAD(P)+ | cytosol | 1.14.13.27 | - | -
palmitoyl-UDP-glucosyltransferase (monoglucosyl) | 1,2-Diacyl-sn-glycerol dihexadecanoyl + UDP-glucose ⇌ Monoglucosyl-1,2 dipalmitoylglycerol + UDP | cytosol | - | - | -
Lipid composition | 0.005 Phosphatidylglycerophosphate dihexadecanoyl + 0.005 Diglucosyl-1,2 dipalmitoylglycerol + 0.005 Diglucosyl-1,2 dimyristoylglycerol + 0.005 Monoglucosyl-1,2 dimyristoylglycerol + 0.005 Phosphatidylglycerophosphate ditetradecanoyl + 0.005 Phosphatidylglycerol dioctadecanoyl + 0.005 Monoglucosyl-1,2 dipalmitoylglycerol → Lipid | cytosol | - | - | -
palmitoyl-UDP-glucosyltransferase (diglucosyl) | UDP-glucose + Monoglucosyl-1,2 dipalmitoylglycerol ⇌ UDP + Diglucosyl-1,2 dipalmitoylglycerol | cytosol | - | - | -
Fatty acid oxidation (tetradecanoate) | 6 NADH + PPi + AMP + 7 Acetyl-CoA + 7 H+ + 6 FADH2 → Myristic acid + 6 H2O + ATP + 6 NAD + 7 CoA + 6 FAD | cytosol | - | - | -
Phospholipase A1 (phosphatidate, n-C14:0) (periplasm) | H2O + 1,2-ditetradecanoyl-sn-glycerol 3-phosphate ⇌ 2-tetradecanoyl-sn-glycerol 3-phosphate + H+ + Myristic acid | cytosol | 3.1.1.32 | - | -
Lysophospholipase L2 (2-acylglycerophosphotidate, n-C14:0) | H2O + 2-tetradecanoyl-sn-glycerol 3-phosphate ⇌ 2 H+ + Glycerol-3-phosphate + Myristic acid | cytosol | 3.1.1.5 | - | -
Phosphatidylglycerol synthase (n-C14:0) | Glycerol-3-phosphate + CDP-1,2-ditetradecanoylglycerol ⇌ Phosphatidylglycerophosphate ditetradecanoyl + CMP | cytosol | 2.7.8.5 | - | -
Lysophospholipase L1 (2-acylglycerophosphotidate, n-C18:0) (periplasm) | H2O + 1-octadecanoyl-sn-glycerol 3-phosphate ⇌ H+ + Glycerol-3-phosphate + ocdca | cytosol | 3.1.1.5 | - | -
Lysophospholipase L2 (2-acylglycerophosphotidate, n-C16:0) | H2O + 2-hexadecanoyl-sn-glycerol 3-phosphate ⇌ 2 H+ + Glycerol-3-phosphate + Palmitate | cytosol | 3.1.1.5 | - | -
Phosphatidylglycerol synthase (n-C16:0) | Glycerol-3-phosphate + CDP-1,2-dihexadecanoylglycerol ⇌ CMP + Phosphatidylglycerophosphate dihexadecanoyl | cytosol | 2.7.8.5 | - | -
Phospholipase A1 (phosphatidate, n-C16:0) (periplasm) | H2O + 1,2-dihexadecanoyl-sn-glycerol 3-phosphate ⇌ Palmitate + 2-hexadecanoyl-sn-glycerol 3-phosphate + H+ | cytosol | 3.1.1.32 | - | -
Phospholipase A2 (phosphatidate, n-C18:0) (periplasm) | 1,2-dioctadecanoyl-sn-glycerol 3-phosphate + H2O ⇌ ocdca + 1-octadecanoyl-sn-glycerol 3-phosphate + 2 H+ | cytosol | 3.1.1.4 | - | -
CDP-Diacylglycerol pyrophostatase (n-C14:0) | CDP-1,2-ditetradecanoylglycerol + H2O ⇌ 1,2-ditetradecanoyl-sn-glycerol 3-phosphate + CMP + H+ | cytosol | 3.6.1.26 | - | -
diacylglycerol kinase (n-C14:0) | 1,2-Diacyl-sn-glycerol ditetradecanoyl + ATP ⇌ ADP + 1,2-ditetradecanoyl-sn-glycerol 3-phosphate | cytosol | 2.7.1.107 | - | -
CDP-Diacylglycerol pyrophostatase (n-C16:0) | CDP-1,2-dihexadecanoylglycerol + H2O ⇌ 1,2-dihexadecanoyl-sn-glycerol 3-phosphate + CMP + H+ | cytosol | 3.6.1.26 | - | -
diacylglycerol kinase (n-C16:0) | ATP + 1,2-Diacyl-sn-glycerol dihexadecanoyl ⇌ ADP + 1,2-dihexadecanoyl-sn-glycerol 3-phosphate | cytosol | 2.7.1.107 | - | -
Protoporphyrinogen oxidase | ProtoporphyrinogenIX + 3 O2 + 6 H+ ⇌ 6 H2O + Protoporphyrin | cytosol | 1.3.3.4 | - | -
protoporphyrinogen oxidase anaerobic | ProtoporphyrinogenIX ⇌ 6 H+ + Protoporphyrin | cytosol | - | - | -
rxn41598_c | 40 H2O + 40 ATP + N2 + 12 Reduced-ferredoxins ⇌ 40 ADP + 40 Phosphate + 2 NH3 + 26 H+ + 3 H2 + 12 Oxidized-ferredoxins | cytosol | 1.18.6.2 | - | -
(R)-2-hydroxybutane-1,2,4-tricarboxylate hydro-lyase [(1R,2S)-1-hydroxybutane-1,2,4-tricarboxylate-forming] | Homocitrate ⇌ Homoisocitrate | cytosol | 4.2.1.114 | - | -
L Glutamate Ferredoxin Oxidoreductase Transaminating | 10 2-Oxoglutarate + 10 L-Glutamine + 20 H+ + 7 Reducedferredoxin ⇌ 20 L-Glutamate + 7 Oxidizedferredoxin | cytosol | - | - | -
rxn00750 | Dopaquinone + L-Glutamate → Pyrroloquinoline-quinone + 14 H+ | cytosol | - | - | -
Proline-Multi.C | ATP + NADPH + L-Glutamate + H+ ⇌ NADP + ADP + Phosphate + L-Glutamate5-semialdehyde | cytosol | - | - | -
Ornithine Ketoacid Aminotransferase | Ornithine + p-hydroxyphenylpyruvate ⇌ L-Glutamate5-semialdehyde + L-Tyrosine | cytosol | 2.6.1.13 | - | -
Aminotransferase | L-Tyrosine + 3MOP ⇌ L-Isoleucine + p-hydroxyphenylpyruvate | cytosol | - | - | -
Valine:(S)-3-methyl-2-oxopentanoate aminotransferase | L-Valine + 3MOP ⇌ 3-Methyl-2-oxobutanoate + L-Isoleucine | cytosol | 2.6.1.32 | - | -
RNA transcription | 0.5 CTP + 0.5 UTP + 2 ATP + 0.5 GTP + H2O → RNA transcription + 2 ADP + 2 Phosphate + PPi | cytosol | - | - | -
Cofactor Pool | 0.005 BIOT + 0.005 PAN + 0.005 ABEE + 0.005 K+ + 0.005 Cl- + 0.005 Pyridoxol + 0.005 Folate + 0.005 Nicotinamide + 0.005 Riboflavin + 0.005 Thiamin + 0.005 Co2+ + 0.005 Mn2+ + 0.005 Mg + 0.005 Na+ + 0.005 Ca2+ + 0.005 Fe2+ + 0.005 Acetyl-CoA + 0.0005 CoA + 0.0005 FAD + 0.005 NAD + 0.005 NADH + 0.005 NADP + 0.005 NADPH + 0.005 ATP + 0.005 ADP + 0.5 Phosphate + 0.005 PPi + 0.005 GTP + 0.005 GDP → Cofactor Pool | cytosol | - | - | -
Hydrogen Sulfide Nadp Oxidoreductase | 3 H2O + NADP + H2S ⇌ NADPH + 5 H+ + Sulfite | cytosol | - | - | -
2-Methylpropanoyl-CoA CoA-carbonylmutase | Isobutyryl-CoA ⇌ Butyryl-CoA | cytosol | 5.4.99.13 | - | -
Fatty acid oxidation (octadecanoate) | 8 NADH + PPi + AMP + 9 Acetyl-CoA + 9 H+ + 8 FADH2 → 8 H2O + ATP + 8 NAD + 9 CoA + 8 FAD + ocdca | cytosol | - | - | -
Methenyltetrahydrofolate cyclohydrolase | H2O + 5-Methyltetrahydrofolate → 4 H+ + 10-Formyltetrahydrofolate | cytosol | 3.5.4.9 | - | -
Sodium Pump | H2O [extracellular] + ATP [cytosol] + 2 K+ [extracellular] + 3 Na+ [extracellular] ⇌ ADP [cytosol] + Phosphate [cytosol] + H+ [cytosol] + 2 K+ [cytosol] + 3 Na+ [cytosol] | several | 3.6.3.9, 7.2.2.l | - | -
DNA replication | dATP + 0.5 dCTP + TTP + 0.5 dGTP + 4 ATP + H2O → DNA replication + 4 ADP + 4 Phosphate + PPi | cytosol | - | - | -
Deoxycytidine kinase | ATP + Deoxycytidine → H+ + dCMP + dGDP | cytosol | 2.7.1.74 | - | -
myristoyl-UDP-glucosyltransferase (monoglucosyl) | UDP-glucose + 1,2-Diacyl-sn-glycerol ditetradecanoyl ⇌ UDP + Monoglucosyl-1,2 dimyristoylglycerol | cytosol | - | - | -
myristoyl-UDP-glucosyltransferase (diglucosyl) | UDP-glucose + Monoglucosyl-1,2 dimyristoylglycerol ⇌ UDP + Diglucosyl-1,2 dimyristoylglycerol | cytosol | - | - | -
Hydrogen selenide:NADP+ oxidoreductase | 3 H2O + 3 NADPH + Selenide ⇌ 3 NADP + 10 H+ + Selenite | cytosol | 1.8.1.2 | - | -
Fatty acid oxidation (n-C16:0) | 7 NADH + PPi + AMP + 8 Acetyl-CoA + 8 H+ + 7 FADH2 → 7 H2O + ATP + 7 NAD + 8 CoA + 7 FAD + Palmitate | cytosol | - | - | -
cardiolipin hydrolase (periplasm, n-C18:0) | cardiolipin tetraoctadecanoyl + H2O ⇌ Phosphatidylglycerol dioctadecanoyl + 1,2-dioctadecanoyl-sn-glycerol 3-phosphate | cytosol | - | - | -
cardiolipin synthase (periplasmic, n-C18:0) | 2 Phosphatidylglycerol dioctadecanoyl ⇌ Glycerol + cardiolipin tetraoctadecanoyl | cytosol | - | - | -

Genes: pmob:HG718_05420, dov:DSCO28_27300, ote:Oter_0435, mzi:HWN40_06070, esu:EUS_01310, pmob:HG718_01310, rpe:RPE_1761, rpa:RPA0753, cfus:CYFUS_006199, aace:A0U92_07850, lagg:B0E33_10030, vei:Veis_0353, glo:Glov_3271, dal:Dalk_2742, kst:KSMBR1_2007, sbag:UW38_C0001G0122, prf:PeribacterA2_0564, llm:llmg_2331, mzh:Mzhil_1631, psu:Psesu_2996, aun:AWM73_00700, sox:TM7x_02820, sox:TM7x_01700, this:HZT40_01820, sox:TM7x_03495, cai:Caci_0994, sox:TM7x_02010, toc:Toce_1429, pacd:EGX94_02510, salh:HMF8227_00894, rhj:HZY79_12550